Pathway: Xylene degradation - Methylobacterium aquaticum
KEGG pathway maqu00622
Organism: Methylobacterium aquaticum (Prokaryotes > Bacteria > Alphaproteobacteria > Methylobacterium)
Genes are placed on KEGG's reference pathway by orthology. The organism may not use every step.
Class: Metabolism > Xenobiotics biodegradation and metabolism

Reactions:
* 4-Methylcatechol => 2-Hydroxy-5-methyl-cis,cis-muconic semialdehyde. 4-Methylcatechol + Oxygen <=> 2-Hydroxy-5-methyl-cis,cis-muconic semialdehyde (R05295, EC 1.13.11.2). Catalysed by catechol 2,3-dioxygenase: Maq22A_c27670.
* 2-Hydroxy-5-methyl-cis,cis-muconate <=> 2-Oxo-5-methyl-cis-muconate (R05389, EC 5.3.2.6). Catalysed by 4-oxalocrotonate tautomerase: Maq22A_c20520.
* 2,3-Dihydroxytoluene => 2-Hydroxy-6-keto-2,4-heptadienoate. 2,3-Dihydroxytoluene + Oxygen <=> 2-Hydroxy-6-keto-2,4-heptadienoate (R04089, EC 1.13.11.2). Catalysed by catechol 2,3-dioxygenase: Maq22A_c27670.
